MapMan bin: Protein modification > glycosylation > N-linked glycosylation > complex N-glycan maturation > class-II glucosidase II heterodimer > subunit alpha
Species: Prasinoderma coloniale
Database: MapMan bin assignment (PLAZA 5.0)
Identifier: 18.1.1.6.2.1
Parent bin: Protein modification > glycosylation > N-linked glycosylation > complex N-glycan maturation > class-II glucosidase II heterodimer

Genes assigned to this bin (1):
- PRCOL_00001591
